Organism: Coffea canephora
Source: MapMan bin assignment (PLAZA 5.0)

Glutamate O-carboxy-methyltransferase (1):
Cc02_g30340

Type-I arginine N-methyltransferase (1):
Cc06_g08920

Type-II arginine N-methyltransferase (1):
Cc08_g12490

O-carboxy-methyltransferase (1):
Cc11_g03470

MapMan bin: Protein modification > methylation
Identifier: 18.10
Parent bin: Protein modification
Child terms with annotated genes: Protein modification > methylation > glutamate O-carboxy-methyltransferase (1); Protein modification > methylation > type-I arginine N-methyltransferase (PRMT10) (1); Protein modification > methylation > type-II arginine N-methyltransferase (PRMT7) (1); Protein modification > methylation > protein-S-isoprenylcysteine O-carboxy-methyltransferase (1)
